MapMan bin: Lipid metabolism > fatty acid biosynthesis > acetyl-CoA generation > plastidial pyruvate dehydrogenase complex > dihydrolipoamide acetyltransferase component E2
Species: Triticum turgidum
Database: MapMan bin assignment (PLAZA 5.0)
Identifier: 5.1.2.2.2
Parent bin: Lipid metabolism > fatty acid biosynthesis > acetyl-CoA generation > plastidial pyruvate dehydrogenase complex

Genes assigned to this bin (5):
TRITD3Bv1G193280, TRITD5Bv1G125370, TRITD5Bv1G231440, TRITD5Av1G084360, TRITD5Av1G232370
